A KEGG organism pathway
Organism: Roseimaritima multifibrata (Prokaryotes > Bacteria > Planctomycetota > Roseimaritima)
The steps and any description are KEGG's general ones. This genome's genes are matched to them by orthology.

Reactions:
  UDP-glucose <=> UDP-glucuronate. UDP-glucose + H2O + 2 NAD+ <=> UDP-glucuronate + 2 NADH + 2 H+ (R00286, EC 1.1.1.22). Catalysed by UDPglucose 6-dehydrogenase: tuaD (FF011L_55230).
  Xylitol <=> D-Xylulose. Xylitol + NAD+ <=> D-Xylulose + NADH + H+ (R01896, EC 1.1.1.14). Catalysed by L-iditol 2-dehydrogenase: FF011L_43010, gutB (FF011L_15970).
  D-Xylulose <=> D-Xylulose 5-phosphate. ATP + D-Xylulose <=> ADP + D-Xylulose 5-phosphate (R01639, EC 2.7.1.17). Catalysed by xylulokinase: xylB (FF011L_20380).
  L-Xylulose <=> L-Xylulose 1-phosphate. ATP + L-Xylulose <=> ADP + L-Xylulose 1-phosphate (R01902, EC 2.7.1.5). Catalysed by rhamnulokinase: rhaB (FF011L_21100).
  D-Xylonate <=> 2-Dehydro-3-deoxy-D-xylonate. D-Xylonate <=> 2-Dehydro-3-deoxy-D-xylonate + H2O (R02429, EC 4.2.1.82). Catalysed by xylonate dehydratase: ilvD_1 (FF011L_36270).
  2-Dehydro-3-deoxy-D-xylonate => 2,5-Dioxopentanoate. 2-Dehydro-3-deoxy-D-xylonate <=> 2,5-Dioxopentanoate + H2O (R09186, EC 4.2.1.141). Catalysed by 2-dehydro-3-deoxy-D-arabinonate dehydratase: FF011L_11260.
  2,5-Dioxopentanoate => 2-Oxoglutarate. 2,5-Dioxopentanoate + NADP+ + H2O <=> 2-Oxoglutarate + NADPH + H+ (R00264, EC 1.2.1.26). Catalysed by 2,5-dioxopentanoate dehydrogenase: aldH (FF011L_11250).
  D-Xylose <=> D-Xylulose (R01432, EC 5.3.1.5). Catalysed by xylose isomerase: xylA (FF011L_50710).
  D-Tagaturonate <=> D-Fructuronate (R11624, EC 5.1.2.7). Catalysed by tagaturonate epimerase: FF011L_05950.
  D-Ribulose 5-phosphate <=> D-Xylulose 5-phosphate (R01529, EC 5.1.3.1). Catalysed by ribulose-phosphate 3-epimerase: rpe (FF011L_19730).
  D-Ribulose <=> D-Ribulose 5-phosphate. ATP + D-Ribulose <=> ADP + D-Ribulose 5-phosphate (R01526, EC 2.7.1.16). Catalysed by L-ribulokinase: araB (FF011L_14000).
  D-Ribulose 1-phosphate <=> Glycerone phosphate + Glycolaldehyde (R12696, EC 4.1.2.17). Catalysed by L-fuculose-phosphate aldolase: fucA (FF011L_37850), mtnB (FF011L_15500).
  L-Ribulose <=> L-Ribulose 5-phosphate. ATP + L-Ribulose <=> ADP + L-Ribulose 5-phosphate (R02439, EC 2.7.1.16). Catalysed by L-ribulokinase: araB.
  L-Ribulose 5-phosphate <=> L-Xylulose 5-phosphate (R03244, EC 5.1.3.22). Catalysed by L-ribulose-5-phosphate 3-epimerase: ulaE (FF011L_27870).

This pathway is Pentose and glucuronate interconversions - Roseimaritima multifibrata.
KEGG pathway rml00040
Class: Metabolism > Carbohydrate metabolism
